Alanine, aspartate and glutamate metabolism - Corynebacterium frankenforstense
KEGG pathway cfk00250
Organism: Corynebacterium frankenforstense (Prokaryotes > Bacteria > Actinomycetota > Corynebacterium)
The steps and any description are KEGG's general ones. This genome's genes are matched to them by orthology.
Class: Metabolism > Amino acid metabolism

## Reactions
Succinate semialdehyde => Succinate. Succinate semialdehyde + NAD+ + H2O <=> Succinate + NADH + H+ (R00713, EC 1.2.1.16). Catalysed by succinate-semialdehyde dehydrogenase / glutarate-semialdehyde dehydrogenase: gabD2 (CFRA_00275), CFRA_02730, CFRA_03485, CFRA_05230.
Succinate semialdehyde => Succinate. Succinate semialdehyde + NADP+ + H2O <=> Succinate + NADPH + H+ (R00714, EC 1.2.1.16, 1.2.1.79). Catalysed by succinate-semialdehyde dehydrogenase / glutarate-semialdehyde dehydrogenase: gabD2, CFRA_02730, CFRA_03485, CFRA_05230.
L-Glutamate <=> Ammonia + 2-Oxoglutarate. L-Glutamate + NADP+ + H2O <=> 2-Oxoglutarate + Ammonia + NADPH + H+ (R00248, EC 1.4.1.4). Catalysed by glutamate dehydrogenase (NADP+): CFRA_07650.
L-Glutamate => L-Glutamine. ATP + L-Glutamate + Ammonia <=> ADP + Orthophosphate + L-Glutamine (R00253, EC 6.3.1.2). Catalysed by glutamine synthetase: CFRA_08325, CFRA_08345, CFRA_08440.
L-Glutamine => Ammonia + L-Glutamate. L-Glutamine + H2O <=> L-Glutamate + Ammonia (R00256, EC 3.5.1.2, 6.3.5.5). Catalysed by glutaminase: CFRA_09450; carbamoyl-phosphate synthase large subunit: carB (CFRA_05365); carbamoyl-phosphate synthase small subunit: CFRA_05360; phosphoribosylformylglycinamidine synthase subunit PurQ / glutaminase: CFRA_10025.
L-Glutamine => Carbamoyl phosphate. 2 ATP + L-Glutamine + HCO3- + H2O <=> 2 ADP + Orthophosphate + L-Glutamate + Carbamoyl phosphate (R00575, EC 6.3.5.5). Catalysed by carbamoyl-phosphate synthase large subunit: carB; carbamoyl-phosphate synthase small subunit: CFRA_05360.
L-Glutamine => D-Glucosamine 6-phosphate. L-Glutamine + D-Fructose 6-phosphate <=> L-Glutamate + D-Glucosamine 6-phosphate (R00768, EC 2.6.1.16). Catalysed by glutamine---fructose-6-phosphate transaminase (isomerizing): CFRA_02340.
L-Alanine <=> Pyruvate. L-Alanine + 2-Oxoglutarate <=> Pyruvate + L-Glutamate (R00258, EC 2.6.1.2). Catalysed by alanine-synthesizing transaminase: CFRA_10795.
L-Alanine => Pyruvate. L-Alanine + Glyoxylate <=> Pyruvate + Glycine (R00369, EC 2.6.1.44). Catalysed by alanine-glyoxylate transaminase / serine-glyoxylate transaminase / serine-pyruvate transaminase: CFRA_05615.
L-Asparagine => L-Aspartate. L-Asparagine + H2O <=> L-Aspartate + Ammonia (R00485, EC 3.5.1.1). Catalysed by L-asparaginase: CFRA_03220.
L-Aspartate => Fumarate. L-Aspartate <=> Fumarate + Ammonia (R00490, EC 4.3.1.1). Catalysed by aspartate ammonia-lyase: aspA (CFRA_05785).
L-Aspartate <=> L-Asparagine. ATP + L-Aspartate + L-Glutamine + H2O <=> AMP + Diphosphate + L-Asparagine + L-Glutamate (R00578, EC 6.3.5.4). Catalysed by asparagine synthase (glutamine-hydrolysing): CFRA_08250.
L-Aspartate => N6-(1,2-Dicarboxyethyl)-AMP. GTP + IMP + L-Aspartate <=> GDP + Orthophosphate + N6-(1,2-Dicarboxyethyl)-AMP (R01135, EC 6.3.4.4). Catalysed by adenylosuccinate synthase: CFRA_10560.
N6-(1,2-Dicarboxyethyl)-AMP => Fumarate. N6-(1,2-Dicarboxyethyl)-AMP <=> Fumarate + AMP (R01083, EC 4.3.2.2). Catalysed by adenylosuccinate lyase: CFRA_10070.
L-Aspartate => N-(L-Arginino)succinate. ATP + L-Citrulline + L-Aspartate <=> AMP + Diphosphate + N-(L-Arginino)succinate (R01954, EC 6.3.4.5). Catalysed by argininosuccinate synthase: CFRA_06240.
N-(L-Arginino)succinate => Fumarate. N-(L-Arginino)succinate <=> Fumarate + L-Arginine (R01086, EC 4.3.2.1). Catalysed by argininosuccinate lyase: CFRA_06235.

## Compounds on the reference map, across all species
Ammonia; Pyruvate; L-Glutamate; 2-Oxoglutarate; Oxaloacetate; L-Alanine; Succinate; L-Aspartate; L-Glutamine; Fumarate; L-Asparagine; Citrate; Carbamoyl phosphate; Succinate semialdehyde; 4-Aminobutanoate; D-Glucosamine 6-phosphate; D-Aspartate; N-Carbamoyl-L-aspartate; 2-Oxoglutaramate; N-Acetyl-L-aspartate; 2-Oxosuccinamate; 5-Phosphoribosylamine; N-(L-Arginino)succinate; N6-(1,2-Dicarboxyethyl)-AMP; (S)-1-Pyrroline-5-carboxylate; N-Acetylaspartylglutamate; beta-Citryl-L-glutamate; N-Acetylaspartylglutamylglutamate

## Related pathways
Glycolysis / Gluconeogenesis; Citrate cycle (TCA cycle); Arginine biosynthesis; Purine metabolism; Pyrimidine metabolism; Glycine, serine and threonine metabolism; Monobactam biosynthesis; Lysine biosynthesis; Arginine and proline metabolism; Histidine metabolism; beta-Alanine metabolism; Cyanoamino acid metabolism; D-Amino acid metabolism; Glutathione metabolism; Amino sugar and nucleotide sugar metabolism; Pyruvate metabolism; Glyoxylate and dicarboxylate metabolism; Butanoate metabolism; C5-Branched dibasic acid metabolism; Nicotinate and nicotinamide metabolism; Pantothenate and CoA biosynthesis; Porphyrin metabolism; Nitrogen metabolism
